Hypericibacter-adhaerens (paromita98/RECONSTRUCTION-OF-GENOME-SCALE-METABOLIC-MODEL): 2,5-xylenol and 3,5-xylenol degradation
Organism: Hypericibacter adhaerens
19 reactions and 13 genes.

- H2O + NADP + p-Hydroxybenzaldehyde ⇌ 2 H+ + NADPH + 4-Hydroxybenzoate in the cytosol. 4-Hydroxybenzaldehyde:NADP+ oxidoreductase (EC 1.2.1.7), no gene assigned.
- NAD + Phenylcarbinol ⇌ H+ + NADH + Benzaldehyde in the cytosol. Aromatic alcohol:NAD+ oxidoreductase (EC 1.1.1.90), no gene assigned.
- H2O + NADP + Benzaldehyde ⇌ 2 H+ + NADPH + Benzoate in the cytosol. benzaldehyde:NADP+ oxidoreductase (EC 1.2.1.7), no gene assigned.
- H+ + NADH + Cyclohexanone ⇌ NAD + Hexalin in the cytosol. cyclohexanol:NAD+ oxidoreductase (EC 1.1.1.90), no gene assigned.
- NAD + 2-phenylethanol ⇌ H+ + NADH + alpha-Tolualdehyde in the cytosol. Phenylethylalcohol:NAD+ oxidoreductase (EC 1.1.1.1), encoded by NZ_CP042582_1_1403109_1404215.
- D-Citramalate ⇌ H2O + Citraconate in the cytosol. (R)-2-Methylmalate hydro-lyase (EC 4.2.1.35), encoded by NZ_CP042582_1_5258157_5257540 and NZ_CP042582_1_5263547_5262153.
- NAD + Tyrosol ⇌ H+ + NADH + 4-Hydroxyphenylacetaldehyde in the cytosol. 4-Hydroxyphenylethanol:NAD+ oxidoreductase (EC 1.1.1.1), encoded by NZ_CP042582_1_1403109_1404215.
- NAD + p-Cumic alcohol ⇌ H+ + NADH + Cuminaldehyde in the cytosol. p-Cumic alcohol:NAD+ oxidoreductase (EC 1.1.1.90), no gene assigned.
- NAD + 4-Tolylcarbinol ⇌ H+ + NADH + p-Tolualdehyde in the cytosol. 4-Methylbenzyl alcohol:NAD+ oxidoreductase (EC 1.1.1.90), no gene assigned.
- H2O + NADP + p-Tolualdehyde ⇌ 2 H+ + NADPH + Toluate in the cytosol. p-Methylbenzaldehyde:NADP+ oxidoreductase (EC 1.2.1.28), encoded by NZ_CP042582_1_1089426_1090826 or NZ_CP042582_1_1793928_1795355 or NZ_CP042582_1_1991509_1992978 or NZ_CP042582_1_2425901_2427379 or NZ_CP042582_1_2951459_2949939 or NZ_CP042582_1_2965602_2967047 or NZ_CP042582_1_4032008_4030560 or NZ_CP042582_1_5062158_5063603 or NZ_CP042582_1_5321976_5320555 or NZ_CP042582_1_722173_720722.
- H2O + NAD + p-Tolualdehyde ⇌ 2 H+ + NADH + Toluate in the cytosol. Benzaldehyde dehydrogenase (EC 1.2.1.7), no gene assigned.
- NAD + 3-methylbenzylalcohol ⇌ H+ + NADH + m-Tolualdehyde in the cytosol. Benzyl alcohol dehydrogenase (EC 1.1.1.90), no gene assigned.
- H2O + NADP + m-Tolualdehyde ⇌ 2 H+ + NADPH + m-toluate in the cytosol. rxn03935 (EC 1.2.1.28), encoded by NZ_CP042582_1_1089426_1090826 or NZ_CP042582_1_1793928_1795355 or NZ_CP042582_1_1991509_1992978 or NZ_CP042582_1_2425901_2427379 or NZ_CP042582_1_2951459_2949939 or NZ_CP042582_1_2965602_2967047 or NZ_CP042582_1_4032008_4030560 or NZ_CP042582_1_5062158_5063603 or NZ_CP042582_1_5321976_5320555 or NZ_CP042582_1_722173_720722.
- H2O + NAD + m-Tolualdehyde ⇌ 2 H+ + NADH + m-toluate in the cytosol. Benzaldehyde dehydrogenase (EC 1.2.1.7), no gene assigned.
- NAD + 2-Methylbenzyl alcohol ⇌ H+ + NADH + o-Tolualdehyde in the cytosol. rxn03650 (EC 1.1.1.90), no gene assigned.
- H2O + NADP + o-Tolualdehyde ⇌ 2 H+ + NADPH + o-Toluate in the cytosol. rxn03934 (EC 1.2.1.28), encoded by NZ_CP042582_1_1089426_1090826 or NZ_CP042582_1_1793928_1795355 or NZ_CP042582_1_1991509_1992978 or NZ_CP042582_1_2425901_2427379 or NZ_CP042582_1_2951459_2949939 or NZ_CP042582_1_2965602_2967047 or NZ_CP042582_1_4032008_4030560 or NZ_CP042582_1_5062158_5063603 or NZ_CP042582_1_5321976_5320555 or NZ_CP042582_1_722173_720722.
- H2O + NADP + 3-Hydroxybenzaldehyde ⇌ 2 H+ + NADPH + 3-Hydroxybenzoate in the cytosol. 3-hydroxybenzaldehyde:NADP+ oxidoreductase (EC 1.2.1.7), no gene assigned.
- H+ + O2 + NADH + 3-Hydroxybenzoate → H2O + NAD + Gentisate in the cytosol. 3-hydroxybenzoate,NADH:oxygen oxidoreductase (6-hydroxylating) (EC 1.14.13.24), no gene assigned.
- O2 + Gentisate → H+ + Maleylpyruvate in the cytosol. Gentisate:oxygen 1,2-oxidoreductase (decyclizing) (EC 1.13.11.4), no gene assigned.

Genes: NZ_CP042582_1_1403109_1404215, NZ_CP042582_1_5258157_5257540, NZ_CP042582_1_5263547_5262153, NZ_CP042582_1_1089426_1090826, NZ_CP042582_1_1793928_1795355, NZ_CP042582_1_1991509_1992978, NZ_CP042582_1_2425901_2427379, NZ_CP042582_1_2951459_2949939, NZ_CP042582_1_2965602_2967047, NZ_CP042582_1_4032008_4030560, NZ_CP042582_1_5062158_5063603, NZ_CP042582_1_5321976_5320555, NZ_CP042582_1_722173_720722